Lipoic acid metabolism - Micropruina glycogenica
KEGG pathway mgg00785
Organism: Micropruina glycogenica (Prokaryotes > Bacteria > Actinomycetota > Micropruina)
The steps and any description are KEGG's general ones. This genome's genes are matched to them by orthology.
Class: Metabolism > Metabolism of cofactors and vitamins

Pyruvate oxidation, pyruvate => acetyl-CoA (module M00307, complete in this genome)
1) Pyruvate + Thiamin diphosphate => 2-(alpha-Hydroxyethyl)thiamine diphosphate. Pyruvate + Thiamin diphosphate <=> 2-(alpha-Hydroxyethyl)thiamine diphosphate + CO2 (R00014, EC 1.2.4.1). Catalysed by pyruvate dehydrogenase E1 component: aceE (MPLG2_1287).
2) 2-(alpha-Hydroxyethyl)thiamine diphosphate + Enzyme N6-(lipoyl)lysine <=> [Dihydrolipoyllysine-residue acetyltransferase] S-acetyldihydrolipoyllysine + Thiamin diphosphate (R03270, EC 1.2.4.1). Catalysed by pyruvate dehydrogenase E1 component: aceE.
3) [Dihydrolipoyllysine-residue acetyltransferase] S-acetyldihydrolipoyllysine => Acetyl-CoA + Enzyme N6-(dihydrolipoyl)lysine. Acetyl-CoA + Enzyme N6-(dihydrolipoyl)lysine <=> CoA + [Dihydrolipoyllysine-residue acetyltransferase] S-acetyldihydrolipoyllysine (R02569, EC 2.3.1.12). Catalysed by pyruvate dehydrogenase E2 component (dihydrolipoyllysine-residue acetyltransferase): dlaT (MPLG2_2466), MPLG2_3766.
  Alternative to steps 1-3: Pyruvate => Acetyl-CoA. Pyruvate + CoA + NAD+ <=> Acetyl-CoA + CO2 + NADH + H+ (R00209, EC 1.2.1.104). Catalysed by pyruvate dehydrogenase E1 component: aceE; dihydrolipoyl dehydrogenase: lpdC (MPLG2_1035); pyruvate dehydrogenase E2 component (dihydrolipoyllysine-residue acetyltransferase): dlaT, MPLG2_3766. Alternatively: 2 Reduced ferredoxin + Acetyl-CoA + CO2 + 2 H+ <=> 2 Oxidized ferredoxin + Pyruvate + CoA (R01196, EC 1.2.7.1). Catalysed by pyruvate-ferredoxin/flavodoxin oxidoreductase: MPLG2_2718. Alternatively: Pyruvate + CoA + Oxidized flavodoxin <=> Acetyl-CoA + CO2 + Reduced flavodoxin (R10866, EC 1.2.8.1). Catalysed by pyruvate-ferredoxin/flavodoxin oxidoreductase: MPLG2_2718.
4) Enzyme N6-(dihydrolipoyl)lysine <=> Enzyme N6-(lipoyl)lysine. Enzyme N6-(dihydrolipoyl)lysine + NAD+ <=> Enzyme N6-(lipoyl)lysine + NADH + H+ (R07618, EC 1.8.1.4). Catalysed by dihydrolipoyl dehydrogenase: lpdC.

Lipoic acid biosynthesis, plants and bacteria, octanoyl-ACP => dihydrolipoyl-E2/H (module M00881, complete in this genome)
1) Octanoyl-[acp] => [Lipoyl-carrier protein E2]-N6-octanoyl-L-lysine. Octanoyl-[acp] + Lipoyl-carrier protein E2 <=> [Lipoyl-carrier protein E2]-N6-octanoyl-L-lysine + Acyl-carrier protein (R12427, EC 2.3.1.181). Catalysed by lipoyl(octanoyl) transferase: lipB (MPLG2_2468).
2) [Lipoyl-carrier protein E2]-N6-octanoyl-L-lysine => Enzyme N6-(dihydrolipoyl)lysine. [Lipoyl-carrier protein E2]-N6-octanoyl-L-lysine + [Fe-S] cluster scaffold protein carrying a [4Fe-4S]2+ cluster + 2 S-Adenosyl-L-methionine + 2 Reduced [2Fe-2S] ferredoxin + 8 H+ <=> Enzyme N6-(dihydrolipoyl)lysine + [Fe-S] cluster scaffold protein + 2 Hydrogen sulfide + 4 Fe2+ + 2 L-Methionine + 2 5'-Deoxyadenosine + 2 Oxidized [2Fe-2S] ferredoxin (R12423, EC 2.8.1.8). Catalysed by lipoyl synthase: lipA (MPLG2_2469).
3) From the substrate of step 1: Octanoyl-[acp] => [Glycine cleavage system H]-N6-octanoyl-L-lysine. Octanoyl-[acp] + Glycine cleavage system H <=> [Glycine cleavage system H]-N6-octanoyl-L-lysine + Acyl-carrier protein (R12428, EC 2.3.1.181). Catalysed by lipoyl(octanoyl) transferase: lipB.
4) [Glycine cleavage system H]-N6-octanoyl-L-lysine => Dihydrolipoylprotein. [Glycine cleavage system H]-N6-octanoyl-L-lysine + [Fe-S] cluster scaffold protein carrying a [4Fe-4S]2+ cluster + 2 S-Adenosyl-L-methionine + 2 Reduced [2Fe-2S] ferredoxin + 8 H+ <=> Dihydrolipoylprotein + [Fe-S] cluster scaffold protein + 2 Hydrogen sulfide + 4 Fe2+ + 2 L-Methionine + 2 5'-Deoxyadenosine + 2 Oxidized [2Fe-2S] ferredoxin (R12424, EC 2.8.1.8). Catalysed by lipoyl synthase: lipA.

Glycine cleavage system (module M00621, complete in this genome)
1) Glycine + Lipoylprotein <=> [Protein]-S8-aminomethyldihydrolipoyllysine + CO2 (R03425, EC 1.4.4.2). Catalysed by glycine cleavage system P protein (glycine dehydrogenase): gcvP (MPLG2_1499).
2) [Protein]-S8-aminomethyldihydrolipoyllysine + Tetrahydrofolate <=> Dihydrolipoylprotein + 5,10-Methylenetetrahydrofolate + Ammonia (R04125, EC 2.1.2.10). Catalysed by glycine cleavage system T protein (aminomethyltransferase): gcvT (MPLG2_2461).
3) Dihydrolipoylprotein <=> Lipoylprotein. Dihydrolipoylprotein + NAD+ <=> Lipoylprotein + NADH + H+ (R03815, EC 1.8.1.4). Catalysed by dihydrolipoyl dehydrogenase: lpdC.
4) From the substrate of step 2: Glycine + Tetrahydrofolate => Ammonia + 5,10-Methylenetetrahydrofolate. Glycine + Tetrahydrofolate + NAD+ <=> 5,10-Methylenetetrahydrofolate + Ammonia + CO2 + NADH + H+ (R01221, EC 1.4.1.27). Catalysed by glycine cleavage system P protein (glycine dehydrogenase): gcvP; dihydrolipoyl dehydrogenase: lpdC; glycine cleavage system T protein (aminomethyltransferase): gcvT; glycine cleavage system H protein: gcvH (MPLG2_1504).

Further reactions
  Links Enzyme N6-(dihydrolipoyl)lysine + 2-Methylpropanoyl-CoA and [Dihydrolipoyllysine-residue (2-methylpropanoyl)transferase] S-(2-methylpropanoyl)dihydrolipoyllysine. 2-Methylpropanoyl-CoA + Enzyme N6-(dihydrolipoyl)lysine <=> CoA + [Dihydrolipoyllysine-residue (2-methylpropanoyl)transferase] S-(2-methylpropanoyl)dihydrolipoyllysine (R02662, EC 2.3.1.168). Catalysed by 2-oxoisovalerate dehydrogenase E2 component (dihydrolipoyl transacylase): pdhC (MPLG2_2936).
  Links Enzyme N6-(dihydrolipoyl)lysine + (S)-2-Methylbutanoyl-CoA and [Dihydrolipoyllysine-residue (2-methylpropanoyl)transferase] S-(2-methylbutanoyl)dihydrolipoyllysine. (S)-2-Methylbutanoyl-CoA + Enzyme N6-(dihydrolipoyl)lysine <=> CoA + [Dihydrolipoyllysine-residue (2-methylpropanoyl)transferase] S-(2-methylbutanoyl)dihydrolipoyllysine (R03174, EC 2.3.1.168). Catalysed by 2-oxoisovalerate dehydrogenase E2 component (dihydrolipoyl transacylase): pdhC.
  Links Enzyme N6-(dihydrolipoyl)lysine + 3-Methylbutanoyl-CoA and [Dihydrolipoyllysine-residue (2-methylpropanoyl)transferase] S-(3-methylbutanoyl)dihydrolipoyllysine. 3-Methylbutanoyl-CoA + Enzyme N6-(dihydrolipoyl)lysine <=> CoA + [Dihydrolipoyllysine-residue (2-methylpropanoyl)transferase] S-(3-methylbutanoyl)dihydrolipoyllysine (R04097, EC 2.3.1.168). Catalysed by 2-oxoisovalerate dehydrogenase E2 component (dihydrolipoyl transacylase): pdhC.
  2-Oxoglutarate + Thiamin diphosphate => 3-Carboxy-1-hydroxypropyl-ThPP. 2-Oxoglutarate + Thiamin diphosphate <=> 3-Carboxy-1-hydroxypropyl-ThPP + CO2 (R00621, EC 1.2.4.2). Catalysed by multifunctional 2-oxoglutarate metabolism enzyme: kgd (MPLG2_1168).
  3-Carboxy-1-hydroxypropyl-ThPP + Enzyme N6-(lipoyl)lysine <=> [Dihydrolipoyllysine-residue succinyltransferase] S-succinyldihydrolipoyllysine + Thiamin diphosphate (R03316, EC 1.2.4.2). Catalysed by multifunctional 2-oxoglutarate metabolism enzyme: kgd.
  Links Thiamin diphosphate + 3-Methyl-2-oxobutanoic acid and 2-Methyl-1-hydroxypropyl-ThPP. 3-Methyl-2-oxobutanoic acid + Thiamin diphosphate <=> 2-Methyl-1-hydroxypropyl-ThPP + CO2 (R07599, EC 1.2.4.4). Catalysed by 2-oxoisovalerate dehydrogenase E1 component subunit alpha: bkdA (MPLG2_2938); 2-oxoisovalerate dehydrogenase E1 component subunit beta: pdhB (MPLG2_2937).
  Links 2-Methyl-1-hydroxypropyl-ThPP + Enzyme N6-(lipoyl)lysine and Thiamin diphosphate + [Dihydrolipoyllysine-residue (2-methylpropanoyl)transferase] S-(2-methylpropanoyl)dihydrolipoyllysine. 2-Methyl-1-hydroxypropyl-ThPP + Enzyme N6-(lipoyl)lysine <=> [Dihydrolipoyllysine-residue (2-methylpropanoyl)transferase] S-(2-methylpropanoyl)dihydrolipoyllysine + Thiamin diphosphate (R07600, EC 1.2.4.4). Catalysed by 2-oxoisovalerate dehydrogenase E1 component subunit alpha: bkdA; 2-oxoisovalerate dehydrogenase E1 component subunit beta: pdhB.
  Links Thiamin diphosphate + 4-Methyl-2-oxopentanoate and 3-Methyl-1-hydroxybutyl-ThPP. 4-Methyl-2-oxopentanoate + Thiamin diphosphate <=> 3-Methyl-1-hydroxybutyl-ThPP + CO2 (R07601, EC 1.2.4.4). Catalysed by 2-oxoisovalerate dehydrogenase E1 component subunit alpha: bkdA; 2-oxoisovalerate dehydrogenase E1 component subunit beta: pdhB.
  Links 3-Methyl-1-hydroxybutyl-ThPP + Enzyme N6-(lipoyl)lysine and Thiamin diphosphate + [Dihydrolipoyllysine-residue (2-methylpropanoyl)transferase] S-(3-methylbutanoyl)dihydrolipoyllysine. 3-Methyl-1-hydroxybutyl-ThPP + Enzyme N6-(lipoyl)lysine <=> [Dihydrolipoyllysine-residue (2-methylpropanoyl)transferase] S-(3-methylbutanoyl)dihydrolipoyllysine + Thiamin diphosphate (R07602, EC 1.2.4.4). Catalysed by 2-oxoisovalerate dehydrogenase E1 component subunit alpha: bkdA; 2-oxoisovalerate dehydrogenase E1 component subunit beta: pdhB.
  Links Thiamin diphosphate + (S)-3-Methyl-2-oxopentanoic acid and 2-Methyl-1-hydroxybutyl-ThPP. (S)-3-Methyl-2-oxopentanoic acid + Thiamin diphosphate <=> 2-Methyl-1-hydroxybutyl-ThPP + CO2 (R07603, EC 1.2.4.4). Catalysed by 2-oxoisovalerate dehydrogenase E1 component subunit alpha: bkdA; 2-oxoisovalerate dehydrogenase E1 component subunit beta: pdhB.
  Links 2-Methyl-1-hydroxybutyl-ThPP + Enzyme N6-(lipoyl)lysine and Thiamin diphosphate + [Dihydrolipoyllysine-residue (2-methylpropanoyl)transferase] S-(2-methylbutanoyl)dihydrolipoyllysine. 2-Methyl-1-hydroxybutyl-ThPP + Enzyme N6-(lipoyl)lysine <=> [Dihydrolipoyllysine-residue (2-methylpropanoyl)transferase] S-(2-methylbutanoyl)dihydrolipoyllysine + Thiamin diphosphate (R07604, EC 1.2.4.4). Catalysed by 2-oxoisovalerate dehydrogenase E1 component subunit alpha: bkdA; 2-oxoisovalerate dehydrogenase E1 component subunit beta: pdhB.
  [Dihydrolipoyllysine-residue succinyltransferase] S-succinyldihydrolipoyllysine => Succinyl-CoA + Enzyme N6-(dihydrolipoyl)lysine. Succinyl-CoA + Enzyme N6-(dihydrolipoyl)lysine <=> CoA + [Dihydrolipoyllysine-residue succinyltransferase] S-succinyldihydrolipoyllysine (R02570, EC 2.3.1.61). Catalysed by multifunctional 2-oxoglutarate metabolism enzyme: kgd.

Modules complete in this genome
  Glycine cleavage system (M00621)
  Pyruvate oxidation, pyruvate => acetyl-CoA (M00307)
  Lipoic acid biosynthesis, plants and bacteria, octanoyl-ACP => dihydrolipoyl-E2/H (M00881)
